DNA replication in Acidihalobacter yilgarnensis

Class: Genetic information processing. Proteins placed by automatic annotation (unreviewed entries).

Member: ribonucleoside-diphosphate reductase (EC 1.17.4.1). Genes: BI364_10120 (A0A1D8IP36), BI364_12885 (A0A1D8IQG0), BI364_12880 (A0A1D8IQK9), BI364_07255 (A0A1D8ISW7)
  a 2'-deoxyribonucleoside 5'-diphosphate + [thioredoxin]-disulfide + H2O = a ribonucleoside 5'-diphosphate + [thioredoxin]-dithiol [RHEA:23252]
